A KEGG organism pathway
Organism: Lacticaseibacillus casei 12A (Prokaryotes > Bacteria > Bacilli > Lacticaseibacillus)
Derived from the reference map by orthology, which does not show that the pathway is active here.

Reactions:
* Dihydropteroate => Dihydrofolate. ATP + Dihydropteroate + L-Glutamate <=> ADP + Orthophosphate + Dihydrofolate (R02237, EC 6.3.2.12, 6.3.2.17). Catalysed by dihydrofolate synthase / folylpolyglutamate synthase: LCA12A_1455.
* Dihydrofolate <=> Tetrahydrofolate. Tetrahydrofolate + NAD+ <=> Dihydrofolate + NADH + H+ (R00936, EC 1.5.1.3). Catalysed by dihydrofolate reductase: LCA12A_1578.
* Dihydrofolate <=> Tetrahydrofolate. Tetrahydrofolate + NADP+ <=> Dihydrofolate + NADPH + H+ (R00939, EC 1.5.1.3). Catalysed by dihydrofolate reductase: LCA12A_1578.
* Dihydrofolate <=> Folate. Dihydrofolate + NAD+ <=> Folate + NADH + H+ (R02235, EC 1.5.1.3). Catalysed by dihydrofolate reductase: LCA12A_1578.
* Folate => Tetrahydrofolate. Tetrahydrofolate + 2 NAD+ <=> Folate + 2 NADH + 2 H+ (R00937, EC 1.5.1.3). Catalysed by dihydrofolate reductase: LCA12A_1578.
* Tetrahydrofolate <=> THF-L-glutamate. ATP + Tetrahydrofolate + L-Glutamate <=> ADP + Orthophosphate + THF-L-glutamate (R00942, EC 6.3.2.17). Catalysed by dihydrofolate synthase / folylpolyglutamate synthase: LCA12A_1455.
* Folate => Tetrahydrofolate. Tetrahydrofolate + 2 NADP+ <=> Folate + 2 NADPH + 2 H+ (R00940, EC 1.5.1.3). Catalysed by dihydrofolate reductase: LCA12A_1578.
* Dihydrofolate <=> Folate. Dihydrofolate + NADP+ <=> Folate + NADPH + H+ (R02236, EC 1.5.1.3). Catalysed by dihydrofolate reductase: LCA12A_1578.
* 7,8-Dihydrobiopterin => Tetrahydrobiopterin. Tetrahydrobiopterin + NADP+ <=> 7,8-Dihydrobiopterin + NADPH + H+ (R11765, EC 1.5.1.3). Catalysed by dihydrofolate reductase: LCA12A_1578.
* THF-polyglutamate <=> THF-polyglutamate. ATP + THF-polyglutamate(n) + L-Glutamate <=> ADP + Orthophosphate + THF-polyglutamate(n+1) (R04241, EC 6.3.2.17). Catalysed by dihydrofolate synthase / folylpolyglutamate synthase: LCA12A_1455.

This pathway is Folate biosynthesis - Lacticaseibacillus casei 12A.
KEGG pathway lcx00790
Class: Metabolism > Metabolism of cofactors and vitamins
